Pathway: Glyoxylate and dicarboxylate metabolism - Hujiaoplasma nucleasis
KEGG pathway tbk00630
Organism: Hujiaoplasma nucleasis (Prokaryotes > Bacteria > Mycoplasmatota > Hujiaoplasma)
Projected from a reference pathway through KEGG orthologs, so not all of it need apply to this organism.
Class: Metabolism > Carbohydrate metabolism

Reactions
Acetyl-CoA => Acetoacetyl-CoA. 2 Acetyl-CoA <=> CoA + Acetoacetyl-CoA (R00238, EC 2.3.1.9). Catalysed by acetyl-CoA C-acetyltransferase: HF295_04160.
(R)-3-Hydroxybutanoyl-CoA => Crotonoyl-CoA. (R)-3-Hydroxybutanoyl-CoA <=> Crotonoyl-CoA + H2O (R03027, EC 4.2.1.55). Catalysed by 3-hydroxybutyryl-CoA dehydratase: HF295_06550.
2-Phosphoglycolate => Glycolate. 2-Phosphoglycolate + H2O <=> Glycolate + Orthophosphate (R01334, EC 3.1.3.18). Catalysed by phosphoglycolate phosphatase: HF295_05085.
Hydrogen peroxide => Oxygen. 2 Hydrogen peroxide <=> Oxygen + 2 H2O (R00009, EC 1.11.1.6). Catalysed by catalase: HF295_05235.
Glycine => L-Serine. 5,10-Methylenetetrahydrofolate + Glycine + H2O <=> Tetrahydrofolate + L-Serine (R00945, EC 2.1.2.1). Catalysed by glycine hydroxymethyltransferase: HF295_06260.
Glycine => Ammonia. Glycine + Tetrahydrofolate + NAD+ <=> 5,10-Methylenetetrahydrofolate + Ammonia + CO2 + NADH + H+ (R01221, EC 1.4.1.27). Catalysed by glycine cleavage system P protein (glycine dehydrogenase) subunit 1: HF295_01035; glycine cleavage system P protein (glycine dehydrogenase) subunit 2: HF295_01040; dihydrolipoyl dehydrogenase: lpdA (HF295_02465), lpdA (HF295_04805); glycine cleavage system T protein (aminomethyltransferase): gcvT (HF295_01025); glycine cleavage system H protein: gcvH (HF295_01030).
L-Glutamate => L-threo-3-Methylaspartate. L-threo-3-Methylaspartate <=> L-Glutamate (R00262, EC 5.4.99.1). Catalysed by methylaspartate mutase sigma subunit: HF295_06605; methylaspartate mutase epsilon subunit: HF295_06615.
L-threo-3-Methylaspartate => Mesaconate. L-threo-3-Methylaspartate <=> Mesaconate + Ammonia (R03696, EC 4.3.1.2). Catalysed by methylaspartate ammonia-lyase: HF295_06620.
L-Glutamate => L-Glutamine. ATP + L-Glutamate + Ammonia <=> ADP + Orthophosphate + L-Glutamine (R00253, EC 6.3.1.2). Catalysed by glutamine synthetase: glnA (HF295_01835), glnA (HF295_03465).
N-Formylderivatives => Formate. L-Formylkynurenine + H2O <=> Formate + L-Kynurenine (R01959, EC 3.5.1.9). Catalysed by arylformamidase: HF295_08110.

Modules complete in this genome
Glycine cleavage system (M00621)
